Purine nucleoside salvage in Gulbenkiania mobilis

Class: Purine metabolism. Proteins placed by automatic annotation (unreviewed entries).

Member: purine-nucleoside phosphorylase (EC 2.4.2.1). Genes: Ga0061063_2345 (A0A0K6H2Q6)
  a purine D-ribonucleoside + phosphate = a purine nucleobase + alpha-D-ribose 1-phosphate [RHEA:19805]
